N(7)-methylguanine-tRNA biosynthesis in Flagellimonas nanhaiensis

Class: tRNA modification. Proteins placed by automatic annotation (unreviewed entries).

Member: tRNA (guanine(46)-N(7))-methyltransferase (EC 2.1.1.33). Genes: trmB (DX873_08895, A0A371JPQ0)
  guanosine(46) in tRNA + S-adenosyl-L-methionine = N(7)-methylguanosine(46) in tRNA + S-adenosyl-L-homocysteine [RHEA:42708]
